TRNA-queuosine biosynthesis in Rothia koreensis

Class: tRNA modification. Proteins placed by automatic annotation (unreviewed entries).

Member: tRNA-guanosine(34) preQ1 transglycosylase (EC 2.4.2.29). Genes: tgt (GMA10_04730, A0A7K1LHU6)
  7-aminomethyl-7-carbaguanine + guanosine(34) in tRNA = 7-aminomethyl-7-carbaguanosine(34) in tRNA + guanine [RHEA:24104]
